Removal of superoxide radicals

Organism: Arabidopsis halleri
Source: Plant Reactome R-AHA-1119403

Inferred computationally, by protein orthology, from the curated rice pathway; names of forms and residue numbers follow that pathway's proteins.

Parent pathway: Reactive oxygen species (ROS) homeostasis

Steps, following the curated links (steps without a link are placed after those that make their inputs):

Reaction 1: Superoxide dismutase cytosol
Inputs: H+ + O2.-
Outputs: O2 + H2O2
Takes place in: cytosol
Enzyme or catalyst: g18219, superoxide dismutase copper chaperone activity
Where:
  O2.- = superoxide
Follows, from another pathway: RBOHs generate superoxide from oxygen in plasma membrane (in Generation of superoxide radicals)
Leads to: step 2

Reaction 2: Catalase cytosol
Inputs: 2 H2O2
Outputs: H2O + O2
Takes place in: cytosol
Enzyme or catalyst: Homologues of OsAPx4 - Peroxisomal Ascorbate Peroxidase encoding gene 5,8,9 (LOC_OS08G43560.1)
Where:
  Homologues of OsAPx4 - Peroxisomal Ascorbate Peroxidase encoding gene 5,8,9 (LOC_OS08G43560.1) = any of g23265, g23266

Reaction 3: Superoxide dismutase mt
Inputs: H+ + O2.-
Outputs: O2 + H2O2
Takes place in: mitochondrial matrix
Enzyme or catalyst: g05952 [mitochondrion]
Follows, from another pathway: RBOHs generate superoxide from oxygen during respiration in the mitochondria (in Generation of superoxide radicals)

Reaction 4: Superoxide dismutase plastid
Inputs: 2 H+ [plastid stroma] + O2.- [plastid stroma]
Outputs: H2O2 [plastid stroma] + O2 [plastid]
Enzyme or catalyst: SOD/SODCC [plastid], superoxide dismutase activity (EC 1.15.1.1)
Where:
  SOD/SODCC = any of g27739, g07134, g08443
Follows, from another pathway: RBOH generate superoxide from oxygen in plastid (in Generation of superoxide radicals)
Leads on, in another pathway, to: Removal of superoxide radicals

Reaction 5: peroxidase (oxidase) activity in extracellular matrix
Inputs: H2O2 + 2 phenolic donor
Outputs: 2 phenoxyl radical of a phenolic donor + 2 H2O
Takes place in: extracellular region
Enzyme or catalyst: Homologues of OsPRX95, peroxidase activity (EC 1.11.1.7)
Where:
  phenoxyl radical of a phenolic donor = phenolic radical donor
  Homologues of OsPRX95 = any of OsPRX95 (g00255), OsPRX95 (g00256), OsPRX95 (g02596)
Follows, from another pathway: peroxidase (ROS generating) activity in extracellular matrix (in Generation of superoxide radicals)

Genes (10): g00255, g00256, g02596, g05952, g07134, g08443, g18219, g23265, g23266, g27739